UDP-alpha-D-glucuronate biosynthesis in Chrysemys picta bellii

Class: Nucleotide-sugar biosynthesis. Proteins placed by automatic annotation (unreviewed entries).

Sub-pathway: UDP-alpha-D-glucuronate from UDP-alpha-D-glucose
Step 1 of 1: UDP-glucose 6-dehydrogenase (EC 1.1.1.22). Genes: UGDH (A0A8C3HJ91)
  UDP-alpha-D-glucose + 2 NAD(+) + H2O = UDP-alpha-D-glucuronate + 2 NADH + 3 H(+) [RHEA:23596]
